cyanate degradation

Organism: Zea mays Ki11
Source: MaizeGDB_E2P2_Ki11 E2P2 pathway table (computationally predicted pathway/genome database)

Steps:
1. carbamate + 2 H+ => CO2 + ammonium (EC 4.2.1.104; RXN0-5222; spontaneous)
   follows step 3
2. CO2 + H2O <=> hydrogen carbonate + H+ (EC 4.2.1.1; RXN0-5224)
   enzyme: carbonic anhydrase, encoded by Zm00030ab037740, Zm00030ab037750, Zm00030ab083280, Zm00030ab083290, Zm00030ab092590, Zm00030ab100280, Zm00030ab101010, Zm00030ab158910, Zm00030ab158930, Zm00030ab176690, Zm00030ab198390, Zm00030ab317430, Zm00030ab391040
3. cyanate + hydrogen carbonate + H+ => carbamate + CO2 (EC 4.2.1.104; R524-RXN)
   no enzyme is linked to this step in the database

Genes (13): Zm00030ab037740, Zm00030ab037750, Zm00030ab083280, Zm00030ab083290, Zm00030ab092590, Zm00030ab100280, Zm00030ab101010, Zm00030ab158910, Zm00030ab158930, Zm00030ab176690, Zm00030ab198390, Zm00030ab317430, Zm00030ab391040

Identifier: CYANCAT-PWY
Synonyms: cyanate catabolism
Pathway class: Detoxification; Nitrogen Compound Metabolism
Evidence in the reference record: experimental

Summary (from the reference record of this pathway):
General background: The catabolic activities involved in the degradation of cyanate in plants correspond to the outlined pathway in microorganisms [PMID 12232176]. The first enzyme, catalyzing the hydratation of cyanate to form the intermediate carbamate and final products ammonia and carbon dioxide (former EC 4.3.99.1 has been changed to the present EC 4.2.1.104) has not yet been identified in Arabidopsis. The second step catalyzed by carbonic anhydrase (syn. carbonate dehydratase - EC 4.2.1.1) comprises the reversible hydration of CO2 to bicarbonate, a reaction underlying many diverse physiological processes [PMID 8673298]. About the pathway: Carbonic anhydrases (CA's) in plants are divided into three groups, α-CA, β-CA and γ-CA. Carbon anhydrases are zinc metalloenzymes representing one of the most abundant soluble proteins in leaves of higher plants. Although identified in the three domains of life: archaea, bacteria and plants, underlining their vital metabolic importance, none of the carbonic anhydrases have been characterized in plants on a biochemical basis. However, their various functions exceeding the mere detoxification of cyanate has been the late focus in research elucidating the catalytic function [PMID 12147257] and role of CA's in plant metabolism. To date eight α-CAs, six β-CAs [PMID 17407539] and three γ-CAs (plus two γ-CA like proteins) [PMID 15604675] [PMID 16407270] have been identified in Arabidopsis thaliana. The familie of β-CA, restricted to plants and other eucaryotes [PMID 8673298] has been found to be involved in maintaining the supply of CO2 for Rubisco in the chloroplast [PMID 1463847] [PMID 8029363] or as a cytosolic enzyme catalyzing bicarbonate synthesis to feed the PEP carboxylase [PMID 7520589]. Β-carbonic anhydrases are targeted toward chloroplast (βCA1, βCA5), cytosol (β-CA2, β-CA3), plasma membrane (β-CA4) and mitochondria (β-CA6). This targeting and specific induced expression of those genes indicates that β-CA's play particular roles in the various compartments, tissues and organs of plants [PMID 17407539]. The γ-CA's, including the γ-CA like proteins have been demonstrated to be part of the complex of mitochondrial complex I [PMID 15821992] forming one out of three subcomplexes, i.e. the spherical extra matrix domain [PMID 16407270].
